A pathway in Equus caballus.

How the pathway is wired:
- Serine + Palmityl-CoA is converted to 3-ketosphinganine (catalysed by (SPTLC2, SPTLC3, SPTLC1))
- 3-ketosphinganine leads to Sphinganine (catalysed by KDSR)
- Sphinganine is converted to Sa 1-phosphate (catalysed by (SPHK2, SPHK1))
- Sphinganine + (CoA(16:0), CoA(18:0), CoA(20:0), CoA(22:0), CoA(24:0), CoA(24:1), CoA(26:0), CoA(26:1)) is converted to Dihydroceramide (inhibited by Fumonisins B1)
- Sa 1-phosphate is converted to C16:0-al
- Sa 1-phosphate leads to Ethanolamine phosphate (catalysed by SGPL1)
- Sa 1-phosphate is converted to Sphinganine (catalysed by (SGPP2, PLPP1))
- Dihydroceramide is converted to Sphinganine (catalysed by (ASAH2, ASAH1, ACER1))
- Dihydroceramide is converted to Dihydrosphingosine (catalysed by CDase; PMID 18216770)
- Dihydroceramide is converted to Ceramides (catalysed by (DEGS2, DEGS1, Dihydroceramide desaturase))
- Dihydroceramide is converted to DHCer1P (catalysed by CERK)
- Dihydroceramide is converted to DHGalCer (catalysed by UGT8)
- Dihydroceramide is converted to DHGlcCer (catalysed by UGCG, CERT1)
- Dihydroceramide leads to DHSM (catalysed by (SGMS1, SGMS2), CERT1)
- Dihydrosphingosine is converted to Dihydroceramide (catalysed by (DH)Cer synthases (SERINC1, CERS6, CERS5, CERS4, CERS3, CERS2); PMID 18216770)
- Ceramides is converted to Sphingosine (catalysed by (ACER1, ASAH1, ASAH2))
- Ceramides is converted to Cer1P (catalysed by CERK)
- Ceramides is converted to GalCer (catalysed by UGT8, CERT1)
- Ceramides is converted to GlcCer (catalysed by UGCG)
- Ceramides is converted to Sphingomyelin (catalysed by CERT1, (SGMS2, SGMS1))
- Sphingosine is converted to Sphingosine 1-phosphate (catalysed by (SPHK2, SPHK1))
- Sphingosine is converted to Ceramides (catalysed by (DH)Cer synthases (SERINC1, CERS6, CERS5, CERS4, CERS3, CERS2))
- Sphingosine 1-phosphate is converted to C16:1-al (catalysed by S1P lyase)
- Sphingosine 1-phosphate is converted to Ethanolamine phosphate (catalysed by SoP lyase1)
- Sphingosine 1-phosphate is converted to Sphingosine (catalysed by (PLPP1, SGPP2))
- Cer1P is converted to Ceramides (catalysed by (PPP1CA, Phosphatase, PP2A))
- GalCer is converted to Sulfatide (catalysed by GAL3ST1)
- GlcCer is converted to Ceramides (catalysed by (GBA (GBA1), Glucosylceramidase, GBA2))
- GlcCer is converted to Lactosylceramide (catalysed by B4GALT6)
- Sphingomyelin is converted to Ceramides (catalysed by (SGMS2, SGMS1))
- DHGalCer is converted to DHST (catalysed by GAL3ST1)
- DHGlcCer is converted to DHLacCer (catalysed by B4GALT6)
- DHSM leads to Dihydroceramide (catalysed by (SGMS2, SGMS1))
- 3-ketodihydroshpingosine is converted to Dihydrosphingosine (catalysed by KDSR)

Members (29): SERINC1, ASAH2, CERS6, SGPP2, CERS5, SGMS1, CERS4, SPTLC2, GAL3ST1, PPP1CA, KDSR, SPTLC3, CERT1, B4GALT6, ACER1, ASAH1, CERK, SPHK2, CERS3, PLPP1, CERS2, SPHK1, SGMS2, SPTLC1, GBA1, GBA2, UGT8, UGCG, SGPL1

Compounds: Palmityl-CoA (HMDB0001338), C16:1-al, DHST, Sphinganine (HMDB0000269), Sphingosine (HMDB0000252), Dihydroceramide (HMDB0006752), Ceramides (HMDB0004949), DHCer1P (Wikidata Q37611218), DHLacCer (LIPID MAPS LMSP0501AB14), 3-ketodihydroshpingosine (Wikidata Q27109281), Ethanolamine phosphate (CHEBI:17553), Fumonisins B1 (Wikidata Q420762), DHSM (LIPID MAPS LMSP030100A0), DHGlcCer (LIPID MAPS LMSP0501AA04), Sa 1-phosphate (HMDB0001383), 3-ketosphinganine (CHEBI:17862), Serine (HMDB0000187), C16:0-al, Dihydrosphingosine (Wikidata Q27088847), DHGalCer, Sphingosine 1-phosphate (HMDB0000277), Cer1P (CHEBI:13956), GalCer (CHEBI:36498), Sphingomyelin (HMDB0001348), GlcCer (HMDB0000140), Lactosylceramide (HMDB0006750), Sulfatide (HMDB0000024), DEGS2 (Wikidata Q21115762), DEGS1 (Wikidata Q21105760), Dihydroceramide desaturase (Wikidata Q17117943), CoA(16:0), CoA(18:0), CoA(20:0), CoA(22:0), CoA(24:0), CoA(24:1), CoA(26:0), CoA(26:1)

Pathway name: Sphingolipid pathway
Equus caballus pathway, WikiPathways WP1422
This pathway was inferred from Homo sapiens pathway WP1422.gpml (WP1422_r137658) with a 90.0% conversion rate.
Classified as: sphingolipid metabolic pathway

The sphingolipid metabolites and genes (with the gene abbreviations shown in boxes, or enzyme names where gene names are ambiguous) are given for the condensation of serine and palmitoyl-CoA to form 3-ketosphinganine (3-ketoSa) by serine palmitoyltransferase, which is reduced to sphinganine (Sa), acylated to dihydroceramides, DHCer, by (DH)Cer synthases, and incorporated into more complex DH-sphingolipids (the 1-phosphate, DHCerP, sphingomyelins, DHSM, glucosylceramides, DHGlcCer, galactosylceramides, DHGalCer, lactosylceramides, DHLacCer, and sulfatides, or desaturated to Cer followed by headgroup addition. Also included are a number of the catabolic genes, e.g., sphingomyelinases, SMases, ceramidases, ASAH, sphingosine kinases, for the formation of sphinganine 1-phosphate (Sa1P) and sphingosine 1-phosphate (So1P), and phosphatases for the reverse reaction and the lyase that cleaves sphingoid base 1-phosphates to ethanolamine phosphate (EP), hexadecanal (C16:0al) and hexadecenal (C16:1al).

This pathway has been updated with information from Lipidmaps>Sphingolipids. Metabolites and proteins from this pathway are coloured orange and have a rounded rectangle shape (where an oval shape indicates that the node only occurs in the LipidMaps pathway). Reactions occurring in the lipidmaps pathways are coloured orange (where a dashed line indicates that the reaction only occurs in the LipidMaps pathway).

Notes on components:
- ASAH2: (dihydro)ceramide synthases
- DHST: Where does this abbreviation stand for? dihydrosterigmatocystin?!
- PPP1CA: protein phosphatase 1 (PP1)
- Phosphatase: protein-serine/threonine phosphatase
- DHCer1P: C16 Dihydroceramide-1-Phosphate
- DHLacCer: C16 DihydroLactosylceramide
- KDSR: 3-ketodihydrosphingosine reductase
- ACER1: (dihydro)ceramide synthases. ASAH3 is old name of ACER1
- DHSM: dihydrosphingomyelin
- ASAH1: (dihydro)ceramide synthases
- DHGlcCer: C16 Dihydro-Glucosyl- ceramide
- Sa 1-phosphate: sphinganine-1-phosphate
- S1P lyase: sphingosine-1-phosphate (S1P) lyase
- DHGalCer: C16 Dihydro-GalactoCerebroside
- GlcCer: Glucosylceramide
- PP2A: protein phosphatase 2A (PP2A)
- GBA (GBA1): protein phosphatase 1 (PP1)
- Glucosylceramidase: Glucosylceramidase
- GBA2: protein phosphatase 2A (PP2A)
- UGCG: glucosylceramide synthase (GCS)
- SGMS2: Sphingomyelin synthase 2
- SGMS1: Sphingomyelin synthase 1
- SGPL1: sphinganine-1-phosphate
References:
- Merrill AH Jr et al. (2007) (Glyco)sphingolipidology: an amazing challenge and opportunity for systems biology. Trends Biochem Sci. PMID 17928229
- Merrill AH Jr et al. (2009) Sphingolipidomics: a valuable tool for understanding the roles of sphingolipids in biology and disease. J Lipid Res. PMID 19029065
- Hannun YA et al. (2008) Principles of bioactive lipid signalling: lessons from sphingolipids. Nature reviews Molecular cell biology. PMID 18216770